A KEGG organism pathway
Organism: Pseudomonas corrugata (Prokaryotes > Bacteria > other Gammaproteobacteria > Pseudomonas)
The steps and any description are KEGG's general ones. This genome's genes are matched to them by orthology.
Only part of this genome's gene assignments is listed here.

Reactions
* Acetyl-CoA <=> Acetoacetyl-CoA. 2 Acetyl-CoA <=> CoA + Acetoacetyl-CoA (R00238, EC 2.3.1.9). Catalysed by acetyl-CoA C-acetyltransferase: AXG94_01755, AXG94_06915, AXG94_18490, AXG94_25560.
* 2-C-Methyl-D-erythritol 4-phosphate => 4-(Cytidine 5'-diphospho)-2-C-methyl-D-erythritol. 2-C-Methyl-D-erythritol 4-phosphate + CTP <=> 4-(Cytidine 5'-diphospho)-2-C-methyl-D-erythritol + Diphosphate (R05633, EC 2.7.7.60). Catalysed by 2-C-methyl-D-erythritol 4-phosphate cytidylyltransferase: ispD (AXG94_21290).
* 2-Phospho-4-(cytidine 5'-diphospho)-2-C-methyl-D-erythritol => 2-C-Methyl-D-erythritol 2,4-cyclodiphosphate. 2-Phospho-4-(cytidine 5'-diphospho)-2-C-methyl-D-erythritol <=> 2-C-Methyl-D-erythritol 2,4-cyclodiphosphate + CMP (R05637, EC 4.6.1.12). Catalysed by 2-C-methyl-D-erythritol 2,4-cyclodiphosphate synthase: ispF (AXG94_21310).
* 1-Hydroxy-2-methyl-2-butenyl 4-diphosphate => Isopentenyl diphosphate. 1-Hydroxy-2-methyl-2-butenyl 4-diphosphate + 2 Reduced ferredoxin + 2 H+ <=> Isopentenyl diphosphate + 2 Oxidized ferredoxin + H2O (R05884, EC 1.17.7.4). Catalysed by 4-hydroxy-3-methylbut-2-en-1-yl diphosphate reductase: ispH (AXG94_11100).
* 1-Hydroxy-2-methyl-2-butenyl 4-diphosphate => Dimethylallyl diphosphate. Dimethylallyl diphosphate + 2 Oxidized ferredoxin + H2O <=> 1-Hydroxy-2-methyl-2-butenyl 4-diphosphate + 2 Reduced ferredoxin + 2 H+ (R08210, EC 1.17.7.4). Catalysed by 4-hydroxy-3-methylbut-2-en-1-yl diphosphate reductase: ispH.
* trans,trans-Farnesyl diphosphate => all-trans-Octaprenyl diphosphate. trans,trans-Farnesyl diphosphate + 5 Isopentenyl diphosphate <=> all-trans-Octaprenyl diphosphate + 5 Diphosphate (R09248, EC 2.5.1.90). Catalysed by octaprenyl-diphosphate synthase: AXG94_11160.

This pathway is Terpenoid backbone biosynthesis - Pseudomonas corrugata.
KEGG pathway pcg00900
Class: Metabolism > Metabolism of terpenoids and polyketides
